CTP biosynthesis via de novo pathway in Ancylobacter pratisalsi

Class: Pyrimidine metabolism. Proteins placed by automatic annotation (unreviewed entries).

Sub-pathway: UDP from UMP (UMPK route)
Step 1 of 1: UMP kinase (EC 2.7.4.22). Genes: pyrH (G3A50_19655, A0A6P1YRP3)
  UMP + ATP = UDP + ADP [RHEA:24400]

Sub-pathway: CTP from UDP
Step 2 of 2: CTP synthase (glutamine hydrolyzing) (EC 6.3.4.2). Genes: G3A50_07555 (A0A6P1YJV9)
  UTP + L-glutamine + ATP + H2O = CTP + L-glutamate + ADP + phosphate + 2 H(+) [RHEA:26426]
Step 2 of 2: CTP synthase (glutamine hydrolyzing) (EC 6.3.4.2). Genes: pyrG (G3A50_19790, A0A6P1YQI0)
  UTP + L-glutamine + ATP + H2O = CTP + L-glutamate + ADP + phosphate + 2 H(+) [RHEA:26426]
  L-glutamine + H2O = L-glutamate + NH4(+) [RHEA:15889]
  UTP + NH4(+) + ATP = CTP + ADP + phosphate + 2 H(+) [RHEA:16597]
